Organism: Lotus japonicus
Source: MapMan bin assignment (PLAZA 5.0)

Transcription factor (5):
Lj1g0014895, Lj6g0011292, Lj2g0013720, Lj3g0006133, LjContig00141g0010432

Protein (4):
Lj1g0015785, Lj1g0016303, Lj3g0008937, Lj3g0024515

MapMan bin: External stimuli response > pathogen > defense mechanisms > WRKY33-dependent plant immunity
Identifier: 26.9.3.3
Parent bin: External stimuli response > pathogen > defense mechanisms
Child terms with annotated genes: External stimuli response > pathogen > defense mechanisms > WRKY33-dependent plant immunity > transcription factor (WRKY33) (5); External stimuli response > pathogen > defense mechanisms > WRKY33-dependent plant immunity > WRKY33-activating protein (SIB) (4)
